One subsystem of 2592068.3 (emmamglass/ProbioticsAndWomensHealth), a genome-scale metabolic model of Tsukamurella conjunctivitidis: 13 reactions and 9 genes.
The model file names no subsystems; reactions are grouped by the subsystem or pathway that their identifiers have in BiGG, VMH, KEGG or MetaCyc, so a group may be only a fragment of its pathway.
The model names genes by KEGG entries, such as rru:Rru_A1059. These are probably homologs, not this organism's own genes.

1. PYRIDOXINE-4-DEHYDROGENASE-RXN, EC 1.1.1.65
   Pyridoxol + NADP <=> Pyridoxal + NADPH + H+  (cytosol)
   Genes: rru:Rru_A1059 or arb:A9P82_03780 or tsm:ASU32_01085

2. Rxnbwi-11.D, EC 2.7.1.35
   ATP + Pyridoxal <=> ADP + Pyridoxal phosphate + H+  (cytosol)
   Genes: rsk:RSKD131_0231

3. NAD-dependent threonine 4-phosphate dehydrogenase, EC 1.1.1.262
   4-(Phosphonooxy)-threonine + NAD <=> 2-Amino-3-oxo-4-phosphonooxybutyrate + NADH + H+  (cytosol)
   Genes: rhj:HZY79_12550

4. rxn05116
   H+ + 2-Amino-3-oxo-4-phosphonooxybutyrate => 3-Amino-2-oxopropyl phosphate + CO2  (cytosol)
   Genes: rhj:HZY79_12550

5. O-Phospho-4-hydroxy-L-threonine:2-oxoglutarate aminotransferase, EC 2.6.1.52
   4-(Phosphonooxy)-threonine + 2-Oxoglutarate <=> 2-Oxo-3-hydroxy-4-phosphobutanoate + L-Glutamate  (cytosol)
   Genes: tsm:ASU32_04510

6. 2-(Acetamidomethylene)Succinate Amidohydrolase (Deaminating, Decarboxylating), EC 3.5.1.29
   2-(Acetamidomethylene)succinate + 2 H2O + H+ => CO2 + NH3 + Acetate + 4-Oxobutanoate  (cytosol)
   Genes: mesp:C1M53_04630

7. O-Phospho-4-hydroxy-L-threonine phospho-lyase (adding water), EC 4.2.3.1
   H2O + 4-(Phosphonooxy)-threonine => 4-Hydroxy-L-threonine + Phosphate  (cytosol)
   Genes: tsm:ASU32_06950

8. Pyridoxine:oxygen oxidoreductase (deaminating), EC 1.1.3.12, 1.4.3.5
   O2 + Pyridoxol => H2O2 + Pyridoxal  (cytosol)
   Genes: tsm:ASU32_04520

9. Pyridoxamine:oxygen oxidoreductase (deaminating), EC 1.4.3.5
   PM + H2O + O2 => NH3 + H2O2 + Pyridoxal  (cytosol)
   Genes: tsm:ASU32_04520

10. 2.7.1.35 (Plastidal), EC 2.7.1.-
   ATP + Pyridoxol <=> ADP + H+ + Pyridoxine phosphate  (cytosol)
   Genes: rsk:RSKD131_0231

11. 1.4.3.5 (Plastidal)
   Pyridoxine phosphate + O2 => Pyridoxal phosphate + H2O2  (cytosol)
   Genes: tsm:ASU32_04520

12. 2.7.1.35 (Plastidal)
   ATP + PM <=> ADP + H+ + Pyridoxamine phosphate  (cytosol)
   Genes: rsk:RSKD131_0231

13. 1.4.3.5 (Plastidal)
   Pyridoxamine phosphate + H2O + O2 => NH3 + Pyridoxal phosphate + H2O2  (cytosol)
   Genes: tsm:ASU32_04520

Subsystem: Vitamin B6 metabolism